Regulon: Peaxi162Scf00024g00291 targets (part 2 of 2)
Species: Petunia axillaris
Database: PlantRegMap
Method: promoter scan with the factor's binding motif, no further support

Genes with the motif in their promoter, continued:
Peaxi162Scf01201g00008, Peaxi162Scf00154g00133, Peaxi162Scf00814g00225, Peaxi162Scf01018g00118, Peaxi162Scf00088g00077, Peaxi162Scf00321g00513, Peaxi162Scf00007g00635, Peaxi162Scf00000g00467, Peaxi162Scf00340g00061, Peaxi162Scf00505g00045, Peaxi162Scf00444g00008, Peaxi162Scf00110g00122, Peaxi162Scf00066g00069, Peaxi162Scf00017g03137, Peaxi162Scf00643g00645, Peaxi162Scf00263g00417, Peaxi162Scf00282g00338, Peaxi162Scf00108g00911, Peaxi162Scf00973g00315, Peaxi162Scf01066g00015, Peaxi162Scf00099g00127, Peaxi162Scf00342g00034, Peaxi162Scf00290g00816, Peaxi162Scf00428g00814, Peaxi162Scf00377g00830,
Peaxi162Scf00804g00017, Peaxi162Scf00650g00232, Peaxi162Scf00354g00222, Peaxi162Scf00032g00077, Peaxi162Scf00336g00142, Peaxi162Scf00218g00714, Peaxi162Scf00375g00618, Peaxi162Scf00152g01118, Peaxi162Scf00034g01413, Peaxi162Scf00153g00217, Peaxi162Scf00249g00068, Peaxi162Scf00944g00149, Peaxi162Scf01574g00009, Peaxi162Scf00259g00084, Peaxi162Scf00036g02124, Peaxi162Scf00406g00316, Peaxi162Scf00057g00084, Peaxi162Scf00929g00711, Peaxi162Scf00020g00194, Peaxi162Scf00409g00033, Peaxi162Scf00798g00318, Peaxi162Scf00516g00645, Peaxi162Scf00149g00052, Peaxi162Scf00261g00047, Peaxi162Scf00165g01015,
Peaxi162Scf00270g00417, Peaxi162Scf00237g00005, Peaxi162Scf00431t00031, Peaxi162Scf00122g00723, Peaxi162Scf00076g00920, Peaxi162Scf00128g01744, Peaxi162Scf00141g01023, Peaxi162Scf00078g01329, Peaxi162Scf00456g00036, Peaxi162Scf00456g00027, Peaxi162Scf00003g03239, Peaxi162Scf00156g00311, Peaxi162Scf00019g00037, Peaxi162Scf00125g01022, Peaxi162Scf00016g03335, Peaxi162Scf01149g00213, Peaxi162Scf00957g00332, Peaxi162Scf00194g00630, Peaxi162Scf01600g00007, Peaxi162Scf00555g00211, Peaxi162Scf00285g00820, Peaxi162Scf00518g00512, Peaxi162Scf00177g01110, Peaxi162Scf00620g00121, Peaxi162Scf00130g00826,
Peaxi162Scf00271g00614, Peaxi162Scf00129g00042, Peaxi162Scf00700g00055, Peaxi162Scf00372g00719, Peaxi162Scf00073g00131, Peaxi162Scf00689g00342, Peaxi162Scf00270g00422, Peaxi162Scf00877g00126, Peaxi162Scf01242g00009, Peaxi162Scf00016g10154, Peaxi162Scf00188g01219, Peaxi162Scf00803g00032, Peaxi162Scf00329g00938, Peaxi162Scf00038g01151, Peaxi162Scf00055g00164, Peaxi162Scf00102g01646, Peaxi162Scf00515g00222, Peaxi162Scf00074g00146, Peaxi162Scf00318g00322, Peaxi162Scf00175g00431, Peaxi162Scf00652g00018, Peaxi162Scf00465g00103, Peaxi162Scf00064g00824, Peaxi162Scf00100g00017, Peaxi162Scf00166g00645,
Peaxi162Scf00739g00001, Peaxi162Scf00210g00153, Peaxi162Scf00354g00084, Peaxi162Scf00017g03211, Peaxi162Scf00681g00022, Peaxi162Scf00152g01342, Peaxi162Scf01218g00005, Peaxi162Scf00795g00002, Peaxi162Scf01058g00001, Peaxi162Scf00594g00311, Peaxi162Scf00089g01810, Peaxi162Scf01503g00021, Peaxi162Scf00254g00512, Peaxi162Scf00469g00312, Peaxi162Scf00065g01522, Peaxi162Scf00332g00512, Peaxi162Scf00616g00316, Peaxi162Scf00132g00240, Peaxi162Scf01056g00019, Peaxi162Scf00309g00013, Peaxi162Scf00038g01034, Peaxi162Scf00117g00415, Peaxi162Scf00458g00213, Peaxi162Scf00332g00773, Peaxi162Scf00490g00019,
Peaxi162Scf00163g00009, Peaxi162Scf00695g00215, Peaxi162Scf01061g00008, Peaxi162Scf00611g00017, Peaxi162Scf03254g00010, Peaxi162Scf00045g00139, Peaxi162Scf00360g00813, Peaxi162Scf01124g00126, Peaxi162Scf00559g00213, Peaxi162Scf00780g00013, Peaxi162Scf00646g00319, Peaxi162Scf00017g02835, Peaxi162Scf00095g00413, Peaxi162Scf00439g00092, Peaxi162Scf00805g00053, Peaxi162Scf00706g00124, Peaxi162Scf00003g04342, Peaxi162Scf00065g01031, Peaxi162Scf00904g00217, Peaxi162Scf00608g00319, Peaxi162Scf00589g00320, Peaxi162Scf00074g00363, Peaxi162Scf00011g00271, Peaxi162Scf00007g00832, Peaxi162Scf00427g00719,
Peaxi162Scf03393g00020, Peaxi162Scf00863g00003, Peaxi162Scf01012g00011, Peaxi162Scf00189g00510, Peaxi162Scf00136g02012, Peaxi162Scf00413g00088, Peaxi162Scf00179g00097, Peaxi162Scf00476g00039, Peaxi162Scf00083g00204, Peaxi162Scf00047g02135, Peaxi162Scf00083g00914, Peaxi162Scf00444g00133, Peaxi162Scf00309g00620, Peaxi162Scf00116g00214, Peaxi162Scf00610g00354, Peaxi162Scf00457g00054, Peaxi162Scf00982g00013, Peaxi162Scf01419g00115, Peaxi162Scf00013g00098, Peaxi162Scf00128g00930, Peaxi162Scf00064g00629, Peaxi162Scf00075g00021, Peaxi162Scf00036g00710, Peaxi162Scf00062g00418, Peaxi162Scf00015g01919,
Peaxi162Scf00177g00124, Peaxi162Scf01218g00013, Peaxi162Scf00038g02656, Peaxi162Scf00005g00229, Peaxi162Scf00476g00615, Peaxi162Scf00209g00714, Peaxi162Scf00066g00427, Peaxi162Scf00037g00226, Peaxi162Scf00016g00114, Peaxi162Scf00254g00421, Peaxi162Scf00444g00236, Peaxi162Scf00937g00328, Peaxi162Scf00101g01522, Peaxi162Scf00194g01048, Peaxi162Scf01445g00008, Peaxi162Scf00082g10217, Peaxi162Scf00460g00412, Peaxi162Scf00081g01330, Peaxi162Scf00029g00007, Peaxi162Scf00979g00025, Peaxi162Scf00390g00218, Peaxi162Scf01164g00128, Peaxi162Scf00406g00069, Peaxi162Scf00345g00027, Peaxi162Scf00368g00024,
Peaxi162Scf00100g00094, Peaxi162Scf00135g00213, Peaxi162Scf00362g00137, Peaxi162Scf00001g00429, Peaxi162Scf00433g00412, Peaxi162Scf00818g00014, Peaxi162Scf00918g00026, Peaxi162Scf00361g00076, Peaxi162Scf00002g00492, Peaxi162Scf00194g00635, Peaxi162Scf00810g00008, Peaxi162Scf00610g00011, Peaxi162Scf00068g01814, Peaxi162Scf00337g00625, Peaxi162Scf00019g01111, Peaxi162Scf00647g00014, Peaxi162Scf00047g00342, Peaxi162Scf00393g00118, Peaxi162Scf00047g01312, Peaxi162Scf00171g00233, Peaxi162Scf00007g00429, Peaxi162Scf00875g00037, Peaxi162Scf00178g00067, Peaxi162Scf00209g00516, Peaxi162Scf00032g00152,
Peaxi162Scf00110g00183, Peaxi162Scf00194g00625, Peaxi162Scf00407g00631, Peaxi162Scf00165g00146, Peaxi162Scf00620g00920, Peaxi162Scf00410g00019, Peaxi162Scf00714g00017, Peaxi162Scf00029g02519, Peaxi162Scf00033g01722, Peaxi162Scf00922g00319, Peaxi162Scf00658g00212, Peaxi162Scf00832g00324, Peaxi162Scf00038g00222, Peaxi162Scf00071g00429, Peaxi162Scf00028g00419, Peaxi162Scf00752g00069, Peaxi162Scf00732g00435, Peaxi162Scf56939g00003, Peaxi162Scf00254g00041, Peaxi162Scf00009g00195, Peaxi162Scf00274g00026, Peaxi162Scf00374g00033, Peaxi162Scf00543g00022, Peaxi162Scf00299g10118, Peaxi162Scf00878g00036,
Peaxi162Scf00152g00242, Peaxi162Scf00390g00125, Peaxi162Scf00003g00168, Peaxi162Scf00128g01230, Peaxi162Scf00825g00122, Peaxi162Scf00916g00135, Peaxi162Scf00488g00924, Peaxi162Scf00252g00221, Peaxi162Scf00461g00116, Peaxi162Scf00048g00171, Peaxi162Scf00089g01026, Peaxi162Scf00135g00416, Peaxi162Scf00951g00331, Peaxi162Scf00595g00415, Peaxi162Scf00267g00138, Peaxi162Scf00052g01813, Peaxi162Scf01087g00015, Peaxi162Scf00004g00318, Peaxi162Scf00362g00832, Peaxi162Scf00827g00032, Peaxi162Scf00194g00934, Peaxi162Scf00273g00512, Peaxi162Scf00286t00001, Peaxi162Scf00522g00514, Peaxi162Scf00348g00514,
Peaxi162Scf00079g00194, Peaxi162Scf00700g00051, Peaxi162Scf00074g00092, Peaxi162Scf00015g00038, Peaxi162Scf01023g00009, Peaxi162Scf00019g02120, Peaxi162Scf00154g00814, Peaxi162Scf00452g00834, Peaxi162Scf00026g00297, Peaxi162Scf00173g00520, Peaxi162Scf00303g01114, Peaxi162Scf00126g10123, Peaxi162Scf00045g00726, Peaxi162Scf00003g00306, Peaxi162Scf00815g00349, Peaxi162Scf00004g00237, Peaxi162Scf00073g01730, Peaxi162Scf00533g00001, Peaxi162Scf00008g03911, Peaxi162Scf00116g00510, Peaxi162Scf00009g00019, Peaxi162Scf01013g00127, Peaxi162Scf00139g00126, Peaxi162Scf00008g00465, Peaxi162Scf00038g00014,
Peaxi162Scf40203g00005, Peaxi162Scf00238t00021, Peaxi162Scf00853g00433, Peaxi162Scf00005g04713, Peaxi162Scf00130g01210, Peaxi162Scf00103g00811, Peaxi162Scf00474g00732, Peaxi162Scf00209g00021, Peaxi162Scf00739g00427, Peaxi162Scf00038g00179, Peaxi162Scf00111g00412, Peaxi162Scf00165g01517, Peaxi162Scf00005g05112, Peaxi162Scf00217g00025, Peaxi162Scf00171g00115, Peaxi162Scf01446g00004, Peaxi162Scf00036g00225, Peaxi162Scf00173g00511, Peaxi162Scf00314g01041, Peaxi162Scf00254g00215, Peaxi162Scf00362g00643, Peaxi162Scf00274g00749, Peaxi162Scf00763g00428, Peaxi162Scf01302g00032, Peaxi162Scf00151g00815,
Peaxi162Scf00831g00110, Peaxi162Scf00045g01023, Peaxi162Scf00231g00224, Peaxi162Scf00089g00515, Peaxi162Scf00449g00010, Peaxi162Scf00028g00124, Peaxi162Scf00763g00326, Peaxi162Scf00332g00758, Peaxi162Scf00011g01628, Peaxi162Scf00235g00418, Peaxi162Scf00016g03437, Peaxi162Scf00714g00617, Peaxi162Scf00003g00367, Peaxi162Scf00331g00003, Peaxi162Scf00379g00065, Peaxi162Scf00020g00814, Peaxi162Scf00569g00053, Peaxi162Scf01111g00113, Peaxi162Scf01372g00048, Peaxi162Scf00533g00022, Peaxi162Scf00897g00114, Peaxi162Scf00980g00016, Peaxi162Scf00038g02650, Peaxi162Scf00548g00018, Peaxi162Scf00691g00123,
Peaxi162Scf00368g00115, Peaxi162Scf00613g00045, Peaxi162Scf00110g01110, Peaxi162Scf00128g01777, Peaxi162Scf00399g00519, Peaxi162Scf01310g00116, Peaxi162Scf00367g00519, Peaxi162Scf00304g00127, Peaxi162Scf01139g00005, Peaxi162Scf00458g00011, Peaxi162Scf00282g00619, Peaxi162Scf00745g00849, Peaxi162Scf00038g02644, Peaxi162Scf00274g00311, Peaxi162Scf00025g01319, Peaxi162Scf00262g00025, Peaxi162Scf00004g03812, Peaxi162Scf00757g00421, Peaxi162Scf00747g00310, Peaxi162Scf00638g00416, Peaxi162Scf00160g00521, Peaxi162Scf00390g00538, Peaxi162Scf00183g00042, Peaxi162Scf00091g00063, Peaxi162Scf00802g00236,
Peaxi162Scf00755g00012, Peaxi162Scf00007g00033, Peaxi162Scf00102g00086, Peaxi162Scf00131g01514, Peaxi162Scf00038g01951, Peaxi162Scf00623g00523, Peaxi162Scf01161g00322, Peaxi162Scf00788g00013, Peaxi162Scf00975t00011, Peaxi162Scf00419g00024, Peaxi162Scf00016g02417, Peaxi162Scf00231g01116, Peaxi162Scf00102g01140, Peaxi162Scf00437g00635, Peaxi162Scf00195g00010, Peaxi162Scf00365g00618, Peaxi162Scf00582g00084, Peaxi162Scf00021g00046, Peaxi162Scf00360g00056, Peaxi162Scf00128g00645, Peaxi162Scf00267g00098, Peaxi162Scf00454g00327, Peaxi162Scf00013g00429, Peaxi162Scf00129g00735, Peaxi162Scf00205g00925,
Peaxi162Scf00222g00714, Peaxi162Scf00691g00312, Peaxi162Scf00420g00847, Peaxi162Scf00207g00942, Peaxi162Scf00021g01312, Peaxi162Scf00450g00868, Peaxi162Scf00683g00032, Peaxi162Scf00788g00033, Peaxi162Scf00760g10023, Peaxi162Scf00359g00324, Peaxi162Scf00739g00126, Peaxi162Scf00477g00055, Peaxi162Scf00580g00110, Peaxi162Scf00074g00932, Peaxi162Scf00200g00051, Peaxi162Scf00347g00020, Peaxi162Scf00420g00640, Peaxi162Scf00329g00312, Peaxi162Scf00016g02334, Peaxi162Scf00815g00116, Peaxi162Scf00129g01663, Peaxi162Scf00344g01711, Peaxi162Scf00534g00216, Peaxi162Scf00103g00097, Peaxi162Scf00038g01325,
Peaxi162Scf00005g00006, Peaxi162Scf00744g00220, Peaxi162Scf00752g00054, Peaxi162Scf00015g02217, Peaxi162Scf00314g00627, Peaxi162Scf00263g01019, Peaxi162Scf01175g00017, Peaxi162Scf01248g00313, Peaxi162Scf00189g01210, Peaxi162Scf00102g00927, Peaxi162Scf48856t00001, Peaxi162Scf00417g01337, Peaxi162Scf00691g00219, Peaxi162Scf00475g00117, Peaxi162Scf00126g00141, Peaxi162Scf00192g00720, Peaxi162Scf00420g00346, Peaxi162Scf00040g00315, Peaxi162Scf00926g00514, Peaxi162Scf00049g02514, Peaxi162Scf00016g00829, Peaxi162Scf00018g02019, Peaxi162Scf00016g00147, Peaxi162Scf00066g00613, Peaxi162Scf00038g01234,
Peaxi162Scf00086g00432, Peaxi162Scf00208g00014, Peaxi162Scf00003g03428, Peaxi162Scf00536g00915, Peaxi162Scf00956g00315, Peaxi162Scf45358g00002, Peaxi162Scf00140g01134, Peaxi162Scf00334g00421, Peaxi162Scf01039g00135, Peaxi162Scf00378g00417, Peaxi162Scf00003g01343, Peaxi162Scf00074g01135, Peaxi162Scf01284g00021, Peaxi162Scf01035g00011, Peaxi162Scf00159g00034, Peaxi162Scf00114g00029, Peaxi162Scf00440g00111, Peaxi162Scf00228g00736, Peaxi162Scf01691g00007, Peaxi162Scf00238g00131, Peaxi162Scf00003g04035, Peaxi162Scf00017g03286, Peaxi162Scf03783g00001, Peaxi162Scf00691g00215, Peaxi162Scf00091g00516,
Peaxi162Scf00154g00124, Peaxi162Scf00526g00069, Peaxi162Scf00089g01530, Peaxi162Scf01195g00116, Peaxi162Scf00481g00052, Peaxi162Scf01305g00039, Peaxi162Scf00089g00242, Peaxi162Scf00208g00173, Peaxi162Scf00073g01829, Peaxi162Scf00254g00012, Peaxi162Scf01312g00019, Peaxi162Scf00379g00515, Peaxi162Scf00395g00713, Peaxi162Scf00017g00072, Peaxi162Scf00311g01420, Peaxi162Scf00047g01225, Peaxi162Scf00205g00072, Peaxi162Scf00740g00141, Peaxi162Scf00336g00087, Peaxi162Scf00423g00727, Peaxi162Scf00403g00715, Peaxi162Scf00171g00113, Peaxi162Scf01176g00022, Peaxi162Scf00128g00033, Peaxi162Scf00271g00833,
Peaxi162Scf00225g00143, Peaxi162Scf00006g02914, Peaxi162Scf00323g00620, Peaxi162Scf00213g01420, Peaxi162Scf00740g00543, Peaxi162Scf00360g00124, Peaxi162Scf00117g01519, Peaxi162Scf00361g00612, Peaxi162Scf00609g00009, Peaxi162Scf00585g00513, Peaxi162Scf00205g00928, Peaxi162Scf00779g00412, Peaxi162Scf00209g00948, Peaxi162Scf00061g00093, Peaxi162Scf00197t00001, Peaxi162Scf00756g00431, Peaxi162Scf00652g00215, Peaxi162Scf00904g00119, Peaxi162Scf00474g00312, Peaxi162Scf00007g00638, Peaxi162Scf00017g00315, Peaxi162Scf00089g00063, Peaxi162Scf00406g00132, Peaxi162Scf00314g00840, Peaxi162Scf01038g00144,
Peaxi162Scf00050g01612, Peaxi162Scf00377g00042, Peaxi162Scf00014g00085, Peaxi162Scf00178g00613, Peaxi162Scf00450g00866, Peaxi162Scf01397g00001, Peaxi162Scf00652g00043, Peaxi162Scf00194g00520, Peaxi162Scf00206g01515, Peaxi162Scf00016g02127, Peaxi162Scf01054g00016, Peaxi162Scf00003g00069, Peaxi162Scf00021g00085, Peaxi162Scf00888g00116, Peaxi162Scf00092g01013, Peaxi162Scf00038g02436, Peaxi162Scf00380g00817, Peaxi162Scf00185g01125, Peaxi162Scf00475g00522, Peaxi162Scf00025g00291, Peaxi162Scf00041g01737, Peaxi162Scf00132g00120, Peaxi162Scf00001g34002, Peaxi162Scf00783g00018, Peaxi162Scf00684g00224,
Peaxi162Scf00083g01924, Peaxi162Scf00860g00047, Peaxi162Scf00189g00920, Peaxi162Scf00027g00311, Peaxi162Scf00108g01317, Peaxi162Scf00714g00618, Peaxi162Scf00049g01112, Peaxi162Scf00089g00334, Peaxi162Scf00038g02535, Peaxi162Scf00665g00146, Peaxi162Scf00931g00022, Peaxi162Scf00673g00111, Peaxi162Scf00177g00512, Peaxi162Scf01093g00117, Peaxi162Scf00182g00009, Peaxi162Scf00129t00122, Peaxi162Scf01400g00008, Peaxi162Scf00045g00722, Peaxi162Scf00673g10025, Peaxi162Scf00003g02931, Peaxi162Scf00038g01624, Peaxi162Scf00662g00021, Peaxi162Scf00038g01028, Peaxi162Scf00017g02823, Peaxi162Scf01169g00016,
Peaxi162Scf00049g02410, Peaxi162Scf00299g00235, Peaxi162Scf00519g00028, Peaxi162Scf00126g00117, Peaxi162Scf00000g00812, Peaxi162Scf00538g00127, Peaxi162Scf01030g00013, Peaxi162Scf00286g00532, Peaxi162Scf00102g01431, Peaxi162Scf00341g00624, Peaxi162Scf00112g01217, Peaxi162Scf00880g00018, Peaxi162Scf00389g00942, Peaxi162Scf01141g00035, Peaxi162Scf00016g01956, Peaxi162Scf00342g00121, Peaxi162Scf00395g00118, Peaxi162Scf02614g00004, Peaxi162Scf00073g00038, Peaxi162Scf00017g00319, Peaxi162Scf00907g00023, Peaxi162Scf00077g00094, Peaxi162Scf01021g00126, Peaxi162Scf01242g00032, Peaxi162Scf00254g00518,
Peaxi162Scf01333g00139, Peaxi162Scf00226g00097, Peaxi162Scf00222g00246, Peaxi162Scf00154g00425, Peaxi162Scf00038g02253, Peaxi162Scf00391g00430, Peaxi162Scf00051g00105, Peaxi162Scf00688g00427, Peaxi162Scf00130g00930, Peaxi162Scf01302g00033, Peaxi162Scf00992g00007, Peaxi162Scf00241g00136, Peaxi162Scf00309g00623, Peaxi162Scf00003g00145, Peaxi162Scf00198g00411, Peaxi162Scf00904g00122, Peaxi162Scf00059g00016, Peaxi162Scf00732g00044, Peaxi162Scf00596g00615, Peaxi162Scf00722g00210, Peaxi162Scf00699g00521, Peaxi162Scf00050g00628, Peaxi162Scf00384g00013, Peaxi162Scf01072g00410, Peaxi162Scf00224g00034,
Peaxi162Scf00651g00635, Peaxi162Scf01164g00021, Peaxi162Scf00776g00027, Peaxi162Scf00176g01638, Peaxi162Scf00003g00013, Peaxi162Scf01012g00123, Peaxi162Scf00328g00022, Peaxi162Scf00379g00078, Peaxi162Scf00461g01118, Peaxi162Scf00089g01132, Peaxi162Scf00274g00023, Peaxi162Scf00332g00322, Peaxi162Scf00381g01013, Peaxi162Scf00342g01215, Peaxi162Scf00038g01145, Peaxi162Scf00011g00092, Peaxi162Scf00225g00057, Peaxi162Scf00214g01313, Peaxi162Scf00535g00620, Peaxi162Scf01097g00313, Peaxi162Scf00166g00428, Peaxi162Scf00040g00314, Peaxi162Scf00013g00631, Peaxi162Scf00933g00023, Peaxi162Scf00429g00211,
Peaxi162Scf00037g00122, Peaxi162Scf00268g01418, Peaxi162Scf00175g00036, Peaxi162Scf00019t00281, Peaxi162Scf00171g00106, Peaxi162Scf00128g01411, Peaxi162Scf00355g00112, Peaxi162Scf01124g00005, Peaxi162Scf00198g00136, Peaxi162Scf00454g00012, Peaxi162Scf00251g01217, Peaxi162Scf00016g03459, Peaxi162Scf00066g00212, Peaxi162Scf00171g00006, Peaxi162Scf00013g00627, Peaxi162Scf00096g00129, Peaxi162Scf00108g00115, Peaxi162Scf00949g00112, Peaxi162Scf00408g00712, Peaxi162Scf00195g00099, Peaxi162Scf00445g01023, Peaxi162Scf00064g01133, Peaxi162Scf00057g00209, Peaxi162Scf00025g02821, Peaxi162Scf00019g00184,
Peaxi162Scf00068g01410, Peaxi162Scf00151g00022, Peaxi162Scf00550g00444, Peaxi162Scf00753g00008, Peaxi162Scf00168g00312, Peaxi162Scf00263g01018, Peaxi162Scf00015g02810, Peaxi162Scf00765g00313, Peaxi162Scf00001g00252, Peaxi162Scf00193g00721, Peaxi162Scf00146g00068, Peaxi162Scf00783g00122, Peaxi162Scf00362g01152, Peaxi162Scf00094g01715, Peaxi162Scf00382g00219, Peaxi162Scf00780g00014, Peaxi162Scf01098g00011, Peaxi162Scf00366g10014, Peaxi162Scf00128g00447, Peaxi162Scf00160g01617, Peaxi162Scf00166g00626, Peaxi162Scf00445g00068, Peaxi162Scf00023g02531, Peaxi162Scf00266g00097, Peaxi162Scf00011g00744,
Peaxi162Scf00108g00165, Peaxi162Scf00068g02311, Peaxi162Scf00692g00415, Peaxi162Scf00135g00138, Peaxi162Scf00928g00025, Peaxi162Scf00481g00330, Peaxi162Scf00402g00013, Peaxi162Scf00615g00021, Peaxi162Scf00011g01832, Peaxi162Scf00037g00925, Peaxi162Scf00721g00044, Peaxi162Scf00338g00228, Peaxi162Scf00102g01512, Peaxi162Scf00988g00323, Peaxi162Scf03648g00022, Peaxi162Scf00276g01016, Peaxi162Scf00197g00046, Peaxi162Scf00445g00084, Peaxi162Scf00036g02018, Peaxi162Scf00877g00009, Peaxi162Scf01969g00020, Peaxi162Scf01969g00022, Peaxi162Scf00064g00064, Peaxi162Scf00098g01531, Peaxi162Scf00695g00039,
Peaxi162Scf00000g02515, Peaxi162Scf00469g00034, Peaxi162Scf00595g00423, Peaxi162Scf00157g00065, Peaxi162Scf00565g00015, Peaxi162Scf00554g00067, Peaxi162Scf00194g01010, Peaxi162Scf00284g00529, Peaxi162Scf00305g00091, Peaxi162Scf00329g00939, Peaxi162Scf01013g00008, Peaxi162Scf00146g00517, Peaxi162Scf01039g00019, Peaxi162Scf00074g00077, Peaxi162Scf00094g01810, Peaxi162Scf00015g00241, Peaxi162Scf01035g00113, Peaxi162Scf00207g01375, Peaxi162Scf00192g00920, Peaxi162Scf00049g02513, Peaxi162Scf00074t00061, Peaxi162Scf00173g00417, Peaxi162Scf01211g00010, Peaxi162Scf00092g01019, Peaxi162Scf00362g00940,
Peaxi162Scf00377g00074, Peaxi162Scf00003g00429, Peaxi162Scf00472g00414, Peaxi162Scf00319g00010, Peaxi162Scf00893g00013, Peaxi162Scf00281g00042, Peaxi162Scf00641g00318, Peaxi162Scf00286g00018, Peaxi162Scf00271g00219, Peaxi162Scf00192g00024, Peaxi162Scf00714g00059, Peaxi162Scf00119g01220, Peaxi162Scf00011g01123, Peaxi162Scf00684g00121, Peaxi162Scf00941t00001, Peaxi162Scf00384g00421, Peaxi162Scf00073t00011, Peaxi162Scf00624g00036, Peaxi162Scf00592g00451, Peaxi162Scf00129g00742, Peaxi162Scf13924g00003, Peaxi162Scf00017t00071, Peaxi162Scf00423g00816, Peaxi162Scf00016g00522, Peaxi162Scf00347g00003,
Peaxi162Scf00228g00738, Peaxi162Scf00016g03456, Peaxi162Scf00366g00711, Peaxi162Scf00141g01427, Peaxi162Scf00204g00106, Peaxi162Scf00205g00039, Peaxi162Scf00421g00122, Peaxi162Scf00394g00620, Peaxi162Scf01452g00006, Peaxi162Scf00924g00122, Peaxi162Scf00003g03942, Peaxi162Scf00232g00041, Peaxi162Scf00170g01112, Peaxi162Scf00031g00822, Peaxi162Scf00128g01130, Peaxi162Scf01622g00017, Peaxi162Scf00064g00130, Peaxi162Scf00021g01518, Peaxi162Scf00620g00218, Peaxi162Scf00046g00148, Peaxi162Scf00015g02916, Peaxi162Scf00017g02211, Peaxi162Scf00776g00033, Peaxi162Scf00011g00216, Peaxi162Scf00450g00127,
Peaxi162Scf00295g00033, Peaxi162Scf00684g00231, Peaxi162Scf00406g00025, Peaxi162Scf00071g01413, Peaxi162Scf00373g00116, Peaxi162Scf00000g01611, Peaxi162Scf00363g00323, Peaxi162Scf01223g00014, Peaxi162Scf00523g00015, Peaxi162Scf00689g00017, Peaxi162Scf00062g00201, Peaxi162Scf00383g00092, Peaxi162Scf00164g00103, Peaxi162Scf00263g00927, Peaxi162Scf00825g00235, Peaxi162Scf00328g00129, Peaxi162Scf00282g00128, Peaxi162Scf00409g00421, Peaxi162Scf00298g00054, Peaxi162Scf00913g00110, Peaxi162Scf00136g02011, Peaxi162Scf00450g00035, Peaxi162Scf00074g01528, Peaxi162Scf00087g00012, Peaxi162Scf01073g00115,
Peaxi162Scf00188g01225, Peaxi162Scf00366g00029, Peaxi162Scf00672g00047, Peaxi162Scf00045g00234, Peaxi162Scf00393g00041, Peaxi162Scf00001g00402, Peaxi162Scf00795g00039, Peaxi162Scf00078g00422, Peaxi162Scf00047g02458, Peaxi162Scf00462g00065, Peaxi162Scf01058g00156, Peaxi162Scf00700g00067, Peaxi162Scf00006g01310, Peaxi162Scf00315g00041, Peaxi162Scf00188g00134, Peaxi162Scf01056g00030, Peaxi162Scf00389g00082, Peaxi162Scf00255g00085, Peaxi162Scf00915g00122, Peaxi162Scf00385g00096, Peaxi162Scf00991t00032, Peaxi162Scf00017g00268, Peaxi162Scf00624g00914, Peaxi162Scf00140g01012, Peaxi162Scf00580g00419,
Peaxi162Scf01969g00031, Peaxi162Scf00329g00933, Peaxi162Scf00342g00011, Peaxi162Scf00147t00181, Peaxi162Scf00126g00418, Peaxi162Scf00016g03126, Peaxi162Scf00981g00421, Peaxi162Scf00003g02427, Peaxi162Scf00127g00146, Peaxi162Scf00037g01320, Peaxi162Scf00005g01610, Peaxi162Scf00558g00316, Peaxi162Scf01313g00232, Peaxi162Scf01517g00015, Peaxi162Scf00006g02510, Peaxi162Scf00420g00234, Peaxi162Scf00039g00093, Peaxi162Scf00360g00097, Peaxi162Scf00106g01710, Peaxi162Scf00096g00824, Peaxi162Scf00188g01019, Peaxi162Scf00916g00217, Peaxi162Scf00089g01333, Peaxi162Scf00087g00044, Peaxi162Scf00411g00021,
Peaxi162Scf01096g00005, Peaxi162Scf00031g00144, Peaxi162Scf00740g00562
